A KEGG organism pathway
Organism: Pistricoccus aurantiacus (Prokaryotes > Bacteria > other Gammaproteobacteria > Pistricoccus)
Genes are placed on KEGG's reference pathway by orthology. The organism may not use every step.

Reaction sequence 1
1. GTP => 2,5-Diamino-6-(5-phospho-D-ribosylamino)pyrimidin-4(3H)-one. GTP + 4 H2O <=> Formate + 2,5-Diamino-6-(5-phospho-D-ribosylamino)pyrimidin-4(3H)-one + 2 Orthophosphate (R00425, EC 3.5.4.25). Catalysed by GTP cyclohydrolase II: ribA (FGL86_04725), FGL86_09940; 3,4-dihydroxy 2-butanone 4-phosphate synthase / GTP cyclohydrolase II: ribB (FGL86_08890).
2. 2,5-Diamino-6-(5-phospho-D-ribosylamino)pyrimidin-4(3H)-one => 5-Amino-6-(5'-phosphoribosylamino)uracil. 2,5-Diamino-6-(5-phospho-D-ribosylamino)pyrimidin-4(3H)-one + H2O <=> 5-Amino-6-(5'-phosphoribosylamino)uracil + Ammonia (R03459, EC 3.5.4.26). Catalysed by diaminohydroxyphosphoribosylaminopyrimidine deaminase / 5-amino-6-(5-phosphoribosylamino)uracil reductase: ribD (FGL86_08885), FGL86_09935.
3. 5-Amino-6-(5'-phosphoribosylamino)uracil => 5-Amino-6-(5'-phospho-D-ribitylamino)uracil. 5-Amino-6-(5'-phospho-D-ribitylamino)uracil + NADP+ <=> 5-Amino-6-(5'-phosphoribosylamino)uracil + NADPH + H+ (R03458, EC 1.1.1.193). Catalysed by diaminohydroxyphosphoribosylaminopyrimidine deaminase / 5-amino-6-(5-phosphoribosylamino)uracil reductase: ribD, FGL86_09935.
4. 5-Amino-6-(5'-phospho-D-ribitylamino)uracil => 5-Amino-6-(1-D-ribitylamino)uracil. 5-Amino-6-(5'-phospho-D-ribitylamino)uracil + H2O <=> 5-Amino-6-(1-D-ribitylamino)uracil + Orthophosphate (R07280, EC 3.1.3.104). Catalysed by FMN hydrolase / 5-amino-6-(5-phospho-D-ribitylamino)uracil phosphatase: FGL86_05070.
5. New starting compound: D-Ribulose 5-phosphate => L-3,4-Dihydroxybutan-2-one 4-phosphate. D-Ribulose 5-phosphate <=> L-3,4-Dihydroxybutan-2-one 4-phosphate + Formate (R07281, EC 4.1.99.12). Catalysed by 3,4-dihydroxy 2-butanone 4-phosphate synthase / GTP cyclohydrolase II: ribB.
6. 5-Amino-6-(1-D-ribitylamino)uracil + L-3,4-Dihydroxybutan-2-one 4-phosphate => 6,7-Dimethyl-8-(D-ribityl)lumazine. 5-Amino-6-(1-D-ribitylamino)uracil + L-3,4-Dihydroxybutan-2-one 4-phosphate <=> 6,7-Dimethyl-8-(D-ribityl)lumazine + 2 H2O + Orthophosphate (R04457, EC 2.5.1.78). Catalysed by 6,7-dimethyl-8-ribityllumazine synthase: ribE (FGL86_08895).
7. 6,7-Dimethyl-8-(D-ribityl)lumazine => Riboflavin. 2 6,7-Dimethyl-8-(D-ribityl)lumazine <=> Riboflavin + 5-Amino-6-(1-D-ribitylamino)uracil (R00066, EC 2.5.1.9). Catalysed by riboflavin synthase: FGL86_12520.
8. Riboflavin => FMN. ATP + Riboflavin <=> ADP + FMN (R00549, EC 2.7.1.26). Catalysed by riboflavin kinase / FMN adenylyltransferase: ribF (FGL86_06915).
9. FMN => FAD. ATP + FMN <=> Diphosphate + FAD (R00161, EC 2.7.7.2). Catalysed by riboflavin kinase / FMN adenylyltransferase: ribF.

Further reactions
  FMN => Riboflavin. FMN + H2O <=> Riboflavin + Orthophosphate (R00548, EC 3.1.3.102). Catalysed by FMN hydrolase / 5-amino-6-(5-phospho-D-ribitylamino)uracil phosphatase: FGL86_05070.
  Dimethylallyl phosphate + Reduced FMN => Prenylated FMNH2. Dimethylallyl phosphate + Reduced FMN <=> Prenylated FMNH2 + Orthophosphate (R11225, EC 2.5.1.129). Catalysed by flavin prenyltransferase: FGL86_15350.
  Dimethylallyl diphosphate => Dimethylallyl phosphate. Dimethylallyl diphosphate + H2O <=> Dimethylallyl phosphate + Orthophosphate (R12896, EC 3.6.1.-). Catalysed by ADP-ribose diphosphatase: FGL86_09225.
  Prenol => Dimethylallyl phosphate. Prenol + ATP <=> Dimethylallyl phosphate + ADP (R12897, EC 2.7.1.-). Catalysed by hydroxyethylthiazole kinase: thiM (FGL86_03125).

This pathway is Riboflavin metabolism - Pistricoccus aurantiacus.
KEGG pathway paur00740
Class: Metabolism > Metabolism of cofactors and vitamins

Modules complete in this genome
  Riboflavin biosynthesis, plants and bacteria, GTP => riboflavin/FMN/FAD (M00125)
